Organism: Hymenobacter metallicola. Proteins placed by automatic annotation (unreviewed entries).

Sub-pathway: ADP-L-glycero-beta-D-manno-heptose from D-glycero-beta-D-manno-heptose 7-phosphate
Step 4 of 4: ADP-glyceromanno-heptose 6-epimerase (EC 5.1.3.20). Genes: rfaD (E5K02_22600, A0A4Z0Q0S0)
  ADP-D-glycero-beta-D-manno-heptose = ADP-L-glycero-beta-D-manno-heptose [RHEA:17577]

Pathway: ADP-L-glycero-beta-D-manno-heptose biosynthesis (nucleotide-sugar biosynthesis) in Hymenobacter metallicola.
